# External stimuli response > carbon dioxide > sensing and signalling > signal transducer kinase (OST1)

Organism: Durio zibethinus
Source: MapMan bin assignment (PLAZA 5.0)

Genes assigned to this bin (2):
- Duzib052G0082
- Duzib132G0507

Identifier: 26.2.1.3
Parent bin: External stimuli response > carbon dioxide > sensing and signalling
